Protein biosynthesis > organelle machinery > translation elongation > elongation factor (EF-Tu)
Oryza brachyantha, MapMan bin assignment (PLAZA 5.0)

Identifier: 17.7.4.1
Parent bin: Protein biosynthesis > organelle machinery > translation elongation

Genes assigned to this bin (2):
- OB03G48080
- OB02G30140
